Phospholipid biosynthesis in Tolumonas auensis DSM 9187

Genome GCF_000023065.1 (Gammaproteobacteria); 7 of 8 orthologous groups present.

- PlsC, 1-acyl-sn-glycerol-3-phosphate acyltransferase (COG0204; EC 2.3.1.51): TOLA_RS02410 (WP_012728692.1, 240 aa), TOLA_RS14045 (WP_015879790.1, 372 aa), TOLA_RS15665 (WP_015880089.1, 294 aa), TOLA_RS16255 (WP_015880208.1, 1156 aa)
  a 1-acyl-sn-glycero-3-phosphate + an acyl-CoA = a 1,2-diacyl-sn-glycero-3-phosphate + CoA
- CdsA, CDP-diglyceride synthetase (COG0575; EC 2.7.7.41): TOLA_RS10710 (WP_015879173.1, 281 aa)
  a 1,2-diacyl-sn-glycero-3-phosphate + CTP + H(+) = a CDP-1,2-diacyl-sn-glycerol + diphosphate
- Cls, Phosphatidylserine/phosphatidylglycerophosphate/cardiolipin synthase (COG1502; EC 2.7.8.8): TOLA_RS03280 (WP_148210407.1, 491 aa), TOLA_RS15415 (WP_015880041.1, 450 aa)
  a CDP-1,2-diacyl-sn-glycerol + L-serine = a 1,2-diacyl-sn-glycero-3-phospho-L-serine + CMP + H(+)
- Psd, Phosphatidylserine decarboxylase (COG0688; EC 4.1.1.65): TOLA_RS12675 (WP_015879532.1, 291 aa)
  a 1,2-diacyl-sn-glycero-3-phospho-L-serine + H(+) = a 1,2-diacyl-sn-glycero-3-phosphoethanolamine + CO2
- PgsA, Phosphatidylglycerophosphate synthase (COG0558; EC 2.7.8.5): TOLA_RS05100 (WP_012729216.1, 204 aa), TOLA_RS07885 (WP_015878632.1, 183 aa)
  a CDP-1,2-diacyl-sn-glycerol + sn-glycerol 3-phosphate = a 1,2-diacyl-sn-glycero-3-phospho-(1'-sn-glycero-3'-phosphate) + CMP + H(+)
- PgpA, Phosphatidylglycerophosphatase A (COG1267; EC 3.1.3.27): TOLA_RS12825 (WP_015879562.1, 167 aa)
  a 1,2-diacyl-sn-glycero-3-phospho-(1'-sn-glycero-3'-phosphate) + H2O = a 1,2-diacyl-sn-glycero-3-phospho-(1'-sn-glycerol) + phosphate
- PgpB, Membrane-associated phospholipid phosphatase (COG0671; EC 3.1.3.27): TOLA_RS03140 (WP_012728837.1, 164 aa), TOLA_RS05155 (WP_012729227.1, 533 aa)
  a 1,2-diacyl-sn-glycero-3-phospho-(1'-sn-glycero-3'-phosphate) + H2O = a 1,2-diacyl-sn-glycero-3-phospho-(1'-sn-glycerol) + phosphate
Not found in this genome: PlsB (COG2937)
